MapMan bin: Vesicle trafficking > multi-pathway trafficking regulation > vesicle tethering > TRAPP-II complex-specific components > component TRAPPC2L
Species: Marchantia polymorpha
Database: MapMan bin assignment (MapMan store resource 538)
Identifier: 22.5.2.6.3
Parent bin: Vesicle trafficking > multi-pathway trafficking regulation > vesicle tethering > TRAPP-II complex-specific components

Genes assigned to this bin (1):
- mapoly0010s0009
